Gut microbiome atlas model msp_1039: Pantothenate and CoA biosynthesis
Organism: unclassified Ruminococcaceae (metagenomic species pangenome msp_1039)
9 reactions.
The model file names no subsystems; reactions are grouped by the subsystem or pathway that their identifiers have in BiGG, VMH, KEGG or MetaCyc, so a group may be only a fragment of its pathway.

1. 2-Acetolactate pyruvate-lyase (carboxylating) (rxn00003), EC 2.2.1.6, 4.1.3.18
   2 Pyruvate + H+ → CO2 + ALCTT  (cytosol)

2. 2,3-Dihydroxy-3-methylbutanoate:NADP+ oxidoreductase (isomerizing) (rxn02186), EC 1.1.1.86
   NADPH + H+ + ALCTT → NADP + 2,3-Dihydroxy-isovalerate  (cytosol)

3. 2,3-Dihydroxy-3-methylbutanoate hydro-lyase (rxn00898), EC 4.2.1.9
   2,3-Dihydroxy-isovalerate → H2O + 3-Methyl-2-oxobutanoate  (cytosol)

4. ATP:pantothenate 4'-phosphotransferase (rxn12510), EC 2.7.1.33
   ATP + PAN → ADP + 4-phosphopantothenate  (cytosol)

5. phosphopantothenate-cysteine ligase (rxn09177), EC 6.3.2.5
   CTP + L-Cysteine + 4-phosphopantothenate → PPi + CMP + (R)-4'-Phosphopantothenoyl-L-cysteine  (cytosol)

6. N-[(R)-4'-Phosphopantothenoyl]-L-cysteine carboxy-lyase (rxn02341), EC 4.1.1.36
   H+ + (R)-4'-Phosphopantothenoyl-L-cysteine → CO2 + Phosphopantetheine  (cytosol)

7. ATP:pantetheine-4'-phosphate adenylyltransferase (rxn02175), EC 2.7.7.3
   ATP + Phosphopantetheine ⇌ PPi + Dephospho-CoA  (cytosol)

8. ATP:dephospho-CoA 3'-phosphotransferase (rxn00100), EC 2.7.1.24
   ATP + Dephospho-CoA → ADP + CoA  (cytosol)

9. Dephospho-CoA nucleotidohydrolase (rxn02176), EC 3.6.1.9
   H2O + Dephospho-CoA → AMP + Phosphopantetheine  (cytosol)